Organism: Vitrella brassicaformis. Proteins placed by automatic annotation (unreviewed entries).

Sub-pathway: CO(2) and NH(3) from urea (urease route)
Step 1 of 1: urease (EC 3.5.1.5). Genes: Vbra_21299 (A0A0G4FHS2)
  urea + 2 H2O + H(+) = hydrogencarbonate + 2 NH4(+) [RHEA:20557]

Pathway: urea degradation (nitrogen metabolism) in Vitrella brassicaformis.
